Monobactam biosynthesis - Pimelobacter simplex
KEGG pathway psim00261
Organism: Pimelobacter simplex (Prokaryotes > Bacteria > Actinomycetota > Pimelobacter)
Projected from a reference pathway through KEGG orthologs, so not all of it need apply to this organism.
Class: Metabolism > Biosynthesis of other secondary metabolites

Reactions
L-Aspartate => 4-Phospho-L-aspartate. ATP + L-Aspartate <=> ADP + 4-Phospho-L-aspartate (R00480, EC 2.7.2.4). Catalysed by aspartate kinase: KR76_02775.
Sulfate => Adenylyl sulfate. ATP + Sulfate <=> Diphosphate + Adenylyl sulfate (R00529, EC 2.7.7.4). Catalysed by sulfate adenylyltransferase subunit 1: KR76_22555; sulfate adenylyltransferase subunit 2: KR76_22550.
Pyruvate + L-Aspartate 4-semialdehyde => (2S,4S)-4-Hydroxy-2,3,4,5-tetrahydrodipicolinate. L-Aspartate 4-semialdehyde + Pyruvate <=> (2S,4S)-4-Hydroxy-2,3,4,5-tetrahydrodipicolinate + H2O (R10147, EC 4.3.3.7). Catalysed by 4-hydroxy-tetrahydrodipicolinate synthase: KR76_15640.
(2S,4S)-4-Hydroxy-2,3,4,5-tetrahydrodipicolinate => 2,3,4,5-Tetrahydrodipicolinate. 2,3,4,5-Tetrahydrodipicolinate + NAD+ + H2O <=> (2S,4S)-4-Hydroxy-2,3,4,5-tetrahydrodipicolinate + NADH + H+ (R04198, EC 1.17.1.8). Catalysed by 4-hydroxy-tetrahydrodipicolinate reductase: KR76_10825.
(2S,4S)-4-Hydroxy-2,3,4,5-tetrahydrodipicolinate => 2,3,4,5-Tetrahydrodipicolinate. 2,3,4,5-Tetrahydrodipicolinate + NADP+ + H2O <=> (2S,4S)-4-Hydroxy-2,3,4,5-tetrahydrodipicolinate + NADPH + H+ (R04199, EC 1.17.1.8). Catalysed by 4-hydroxy-tetrahydrodipicolinate reductase: KR76_10825.

Other genes on the map
KR76_02780: aspartate-semialdehyde dehydrogenase [K00133; EC 1.2.1.11]
